A KEGG organism pathway
Organism: Pseudomonas chlororaphis PA23 (Prokaryotes > Bacteria > other Gammaproteobacteria > Pseudomonas)
The steps and any description are KEGG's general ones. This genome's genes are matched to them by orthology.

## Reactions
* 3-[(3aS,4S,5R,7aS)-5-Hydroxy-7a-methyl-1-oxooctahydro-1H-inden-4-yl]-3-oxopropanoyl-CoA => Acetyl-CoA + (3aS,4S,5R,7aS)-5-Hydroxy-7a-methyl-1-oxooctahydro-1H-indene-4-carboxyl-CoA. 3-[(3aS,4S,5R,7aS)-5-Hydroxy-7a-methyl-1-oxooctahydro-1H-inden-4-yl]-3-oxopropanoyl-CoA + CoA <=> (3aS,4S,5R,7aS)-5-Hydroxy-7a-methyl-1-oxooctahydro-1H-indene-4-carboxyl-CoA + Acetyl-CoA (R13479, EC 2.3.1.16). Catalysed by acetyl-CoA acyltransferase: fadA (EY04_09355), EY04_21970.
* 9-Carboxy-6-methyl-3,7-dioxononanoyl-CoA => Acetyl-CoA + 7-Carboxy-4-methyl-5-oxoheptanoyl-CoA. 9-Carboxy-6-methyl-3,7-dioxononanoyl-CoA + CoA <=> 7-Carboxy-4-methyl-5-oxoheptanoyl-CoA + Acetyl-CoA (R13483, EC 2.3.1.16). Catalysed by acetyl-CoA acyltransferase: fadA, EY04_21970.
* (25R)-3-Oxocholest-4-en-26-oyl-CoA <=> (25S)-3-Oxocholest-4-en-26-oyl-CoA (R13462, EC 5.1.99.4). Catalysed by alpha-methylacyl-CoA racemase: EY04_22650.
* 3,24-Dioxocholest-4-en-26-oyl-CoA => Propanoyl-CoA + 3-Oxochol-4-en-24-oyl-CoA. 3,24-Dioxocholest-4-en-26-oyl-CoA + CoA <=> 3-Oxochol-4-en-24-oyl-CoA + Propanoyl-CoA (R13467, EC 2.3.1.16). Catalysed by acetyl-CoA acyltransferase: fadA, EY04_21970.
* 3,22-Dioxochol-4-en-24-oyl-CoA => Acetyl-CoA + 3-Oxopregnene-20-carboxyl-CoA. 3,22-Dioxochol-4-en-24-oyl-CoA + CoA <=> 3-Oxopregnene-20-carboxyl-CoA + Acetyl-CoA (R13471, EC 2.3.1.16). Catalysed by acetyl-CoA acyltransferase: fadA, EY04_21970.

Name of this pathway: Steroid degradation - Pseudomonas chlororaphis PA23
KEGG pathway pch00984
Class: Metabolism > Xenobiotics biodegradation and metabolism
